Purine and Pyrimidine Biosynthesis in Planomicrobium glaciei CGMCC 1 6846
Subsystem of EMBL GEMs Planomicrobium glaciei CGMCC 1 6846, a genome-scale metabolic model of Planomicrobium glaciei CGMCC 1 6846. It holds 19 reactions and 21 genes.
The model file names no subsystems; reactions are grouped by the subsystem or pathway that their identifiers have in BiGG, VMH, KEGG or MetaCyc, so a group may be only a fragment of its pathway.

- L-Aspartate + Carbamoyl phosphate -> N-Carbamoyl-L-aspartate + H+ + Phosphate in the cytosol. Aspartate carbamoyltransferase (EC 2.1.3.2), encoded by WP_074509576.1.
- (S)-Dihydroorotate + H2O <-> N-Carbamoyl-L-aspartate + H+ in the cytosol. Dihydroorotase (EC 3.5.2.3), encoded by WP_074509574.1.
- ATP + L-Glutamine + H2O + UTP -> ADP + CTP + L-Glutamate + 2 H+ + Phosphate in the cytosol. CTP synthase (glutamine) (EC 6.3.4.2), encoded by WP_036807556.1 or WP_036809735.1.
- (S)-Dihydroorotate + O2 -> Hydrogen peroxide + Orotate in the cytosol. Dihydoorotic acid dehydrogenase  irreversible (EC 1.3.99.11), encoded by WP_036806833.1 and WP_074509568.1.
- Orotidine 5'-phosphate + Diphosphate <-> Orotate + 5-Phospho-alpha-D-ribose 1-diphosphate in the cytosol. Orotate phosphoribosyltransferase (EC 2.4.2.10), encoded by WP_074509564.1.
- L-Glutamine + H2O + 5-Phospho-alpha-D-ribose 1-diphosphate -> L-Glutamate + Diphosphate + 5-Phospho-beta-D-ribosylamine in the cytosol. Glutamine phosphoribosyldiphosphate amidotransferase (EC 2.4.2.14), encoded by WP_036805985.1.
- ATP + Glycine + 5-Phospho-beta-D-ribosylamine <-> ADP + N1-(5-Phospho-D-ribosyl)glycinamide + H+ + Phosphate in the cytosol. Phosphoribosylglycinamide synthase (EC 6.3.4.13), encoded by WP_074511623.1.
- 10-Formyltetrahydrofolate + N1-(5-Phospho-D-ribosyl)glycinamide <-> N2-Formyl-N1-(5-phospho-D-ribosyl)glycinamide + H+ + 5,6,7,8-Tetrahydrofolate in the cytosol. Phosphoribosylglycinamide formyltransferase (EC 2.1.2.2), encoded by WP_074511627.1.
- 10-Formyltetrahydrofolate + 5-Amino-1-(5-Phospho-D-ribosyl)imidazole-4-carboxamide <-> 5-Formamido-1-(5-phospho-D-ribosyl)imidazole-4-carboxamide + 5,6,7,8-Tetrahydrofolate in the cytosol. Phosphoribosylaminoimidazolecarboxamide formyltransferase (EC 2.1.2.3), encoded by WP_074511625.1.
- ATP + Formate + N1-(5-Phospho-D-ribosyl)glycinamide -> ADP + N2-Formyl-N1-(5-phospho-D-ribosyl)glycinamide + H+ + Phosphate in the cytosol. GAR transformylase-T (EC 2.1.2.-), encoded by WP_074510351.1.
- H+ + Orotidine 5'-phosphate -> CO2 + UMP in the cytosol. Orotidine-5'-phosphate decarboxylase (EC 4.1.1.23), encoded by WP_074509566.1.
- 5-amino-1-(5-phospho-D-ribosyl)imidazole-4-carboxylate + L-Aspartate + ATP -> (S)-2-[5-Amino-1-(5-phospho-D-ribosyl)imidazole-4-carboxamido]succinate + ADP + H+ + Phosphate in the cytosol. Phosphoribosylaminoimidazolesuccinocarboxamide synthase (EC 6.3.2.6), encoded by WP_053166961.1.
- (S)-2-[5-Amino-1-(5-phospho-D-ribosyl)imidazole-4-carboxamido]succinate <-> 5-Amino-1-(5-Phospho-D-ribosyl)imidazole-4-carboxamide + Fumarate in the cytosol. Adenylosuccinate lyase (EC 4.3.2.2), encoded by WP_036805999.1.
- N6-(1,2-Dicarboxyethyl)-AMP <-> AMP + Fumarate in the cytosol. Adenylsuccinate lyase (EC 4.3.2.2), encoded by WP_036805999.1.
- L-Aspartate + GTP + IMP -> N6-(1,2-Dicarboxyethyl)-AMP + GDP + 2 H+ + Phosphate in the cytosol. Adenylosuccinate synthase (EC 6.3.4.4), encoded by WP_074511796.1.
- DATP + GMP <-> DADP + GDP in the cytosol. Guanylate kinase  GMPdATP (EC 2.7.4.8), encoded by WP_036806800.1.
- GMP + 2 H+ + Nicotinamide adenine dinucleotide phosphate - reduced -> IMP + Nicotinamide adenine dinucleotide phosphate + Ammonium in the cytosol. GMP reductase (EC 1.7.1.7), encoded by WP_036804032.1.
- H2O + IMP + Nicotinamide adenine dinucleotide -> H+ + Nicotinamide adenine dinucleotide - reduced + Xanthosine 5'-phosphate in the cytosol. IMP dehydrogenase (EC 1.1.1.205), encoded by WP_074511171.1 or WP_074511851.1.
- ATP + L-Glutamine + H2O + Xanthosine 5'-phosphate -> AMP + L-Glutamate + GMP + 2 H+ + Diphosphate in the cytosol. GMP synthase (EC 6.3.5.2), encoded by WP_036804639.1.

Genes: WP_036805999.1, WP_074511796.1, WP_074511625.1, WP_074509576.1, WP_036807556.1, WP_036809735.1, WP_036806833.1, WP_074509568.1, WP_074509574.1, WP_074511627.1, WP_074510351.1, WP_036806800.1, WP_036805985.1, WP_036804032.1, WP_036804639.1, WP_074511171.1, WP_074511851.1, WP_074509566.1, WP_074509564.1, WP_074511623.1, WP_053166961.1